Tyrosine Biosynthesis (PW299642)

Organism: Neisseria mucosa ATCC 25996
Category: Metabolic
Propagated by homology from PW000806

Description:
Tyrosine is one of the amino acid used in protein synthesis. The tyrosine biosynthesis pathways is connected with the chorismate biosynthesis pathway. Chorismate biosynthesis produce the chorismate, which can further be converted to prephenate by T-protein. Combined with cofactor, NAD, prephenate has been further converted to 4-Hydroxyphenylpyruvic acid by T-protein with generated NADH and carbon dioxide. Tyrosine aminotransferase catalyzes 4-Hydroxyphenylpyruvic acid to tyrosine, and also converts glutamic acid to oxoglutaric acid. Tyrosine will be further catalyzed into various molecules such as 2-iminoacetate, p-Cresol, 5'Deoxyadenosine and L-Methionine; or it will be exported from cell via the lysine exporter.

Reactions among these elements:
1. Chorismate => Prephenate; catalysed by chorismate mutase

Proteins:
chorismate mutase; Aminotransferase

Genes in the diagram:
NEIMUCOT_04472

Compounds and other labels in the diagram:
2-iminoacetate; 4-Hydroxyphenylpyruvic acid; 5'-Deoxyadenosine; Carbon dioxide; Chorismate; Hydrogen Ion; L-Glutamic acid; L-Methionine; L-Tyrosine; NAD; NADH; NADP; NADPH; O-Phosphotyrosine; Oxoglutaric acid; p-Cresol; Phosphate; Prephenate; Protein; S-Adenosylmethionine; Water